CDP-diacylglycerol biosynthesis in Kyrpidia tusciae DSM 2912

Class: Phospholipid metabolism. Proteins placed by automatic annotation (unreviewed entries).

Sub-pathway: CDP-diacylglycerol from sn-glycerol 3-phosphate
Step 3 of 3: phosphatidate cytidylyltransferase (EC 2.7.7.41). Genes: Btus_1530 (D5WPI3)
  a 1,2-diacyl-sn-glycero-3-phosphate + CTP + H(+) = a CDP-1,2-diacyl-sn-glycerol + diphosphate [RHEA:16229]
